Receptor: THY1
Organism: Bos taurus

Ligands in cell-cell communication lists:
- ADGRE5 (Adhesion G protein-coupled receptor E5): listed by ConnectomeDB2025; inferred from the human pair; PMID 22210915
- ITGB3: listed by ConnectomeDB2025; inferred from the human pair; PMID 29212879